AMP biosynthesis via salvage pathway in Streptosporangium becharense

Class: Purine metabolism. Proteins placed by automatic annotation (unreviewed entries).

Sub-pathway: AMP from ADP
Step 1 of 1: adenylate kinase (EC 2.7.4.3). Genes: adk (F4562_002653, A0A7W9IFW6)
  AMP + ATP = 2 ADP [RHEA:12973]

Sub-pathway: AMP from adenine
Step 1 of 1: adenine phosphoribosyltransferase (EC 2.4.2.7). Genes: apt (F4562_001104, A0A7W9IC87)
  AMP + diphosphate = 5-phospho-alpha-D-ribose 1-diphosphate + adenine [RHEA:16609]
